Organism: Candidatus Thiothrix singaporensis. Proteins placed by automatic annotation (unreviewed entries).

Sub-pathway: L-glutamate from L-proline
Step 2 of 2: L-glutamate gamma-semialdehyde dehydrogenase (EC 1.2.1.88); proline dehydrogenase (EC 1.5.5.2). Genes: putA (HZT40_13705, A0A7L6AZC8)
  L-glutamate 5-semialdehyde + NAD(+) + H2O = L-glutamate + NADH + 2 H(+) [RHEA:30235]
  L-proline + a quinone = (S)-1-pyrroline-5-carboxylate + a quinol + H(+) [RHEA:23784]

Pathway: L-proline degradation into L-glutamate (amino-acid degradation) in Candidatus Thiothrix singaporensis.
